Lipoprotein biosynthesis (diacylglyceryl transfer) in Fibrisoma montanum

Class: Protein modification. Proteins placed by automatic annotation (unreviewed entries).

Member: phosphatidylglycerol--prolipoprotein diacylglyceryl transferase (EC 2.5.1.145). Genes: lgt (DYU11_24470, A0A418M167)
  L-cysteinyl-[prolipoprotein] + a 1,2-diacyl-sn-glycero-3-phospho-(1'-sn-glycerol) = an S-1,2-diacyl-sn-glyceryl-L-cysteinyl-[prolipoprotein] + sn-glycerol 1-phosphate + H(+) [RHEA:56712]
